Purine synthesis in Escherichia coli ERR2221318
Subsystem of AGORA2 Escherichia coli ERR2221318, a genome-scale metabolic model of Escherichia coli ERR2221318, version 2.01. It holds 13 reactions and 12 genes.

1. adenylsuccinate lyase (ADSL1r), EC 4.3.2.2
   N6-(1,2-Dicarboxyethyl)-AMP ⇌ AMP + Fumarate  (cytosol)
   Genes: ERR2221318.contigs.RAST.CDS.3544

2. adenylosuccinate lyase (ADSL2r), EC 4.3.2.2
   (S)-2-[5-Amino-1-(5-phospho-D-ribosyl)imidazole-4-carboxamido]succinate ⇌ 5-Amino-1-(5-Phospho-D-ribosyl)imidazole-4-carboxamide + Fumarate  (cytosol)
   Genes: ERR2221318.contigs.RAST.CDS.3544

3. Phosphoribosylaminoimidazolecarboxamide Formyltransferase (AICART), EC 2.1.2.3
   10-Formyltetrahydrofolate + 5-Amino-1-(5-Phospho-D-ribosyl)imidazole-4-carboxamide ⇌ 5-Formamido-1-(5-phospho-D-ribosyl)imidazole-4-carboxamide + 5,6,7,8-Tetrahydrofolate  (cytosol)
   Genes: ERR2221318.contigs.RAST.CDS.173 and ERR2221318.contigs.RAST.CDS.173

4. IMP Cyclohydrolase (IMPC), EC 2.1.2.3, 3.5.4.10
   Water + IMP ⇌ 5-Formamido-1-(5-phospho-D-ribosyl)imidazole-4-carboxamide  (cytosol)
   Genes: ERR2221318.contigs.RAST.CDS.173 and ERR2221318.contigs.RAST.CDS.173

5. Glutamine Phosphoribosyldiphosphate Amidotransferase (GLUPRT), EC 2.4.2.14
   L-glutamine + Water + 5-Phospho-alpha-D-ribose 1-diphosphate → L-glutamate + Diphosphate + 5-Phospho-beta-D-ribosylamine  (cytosol)
   Genes: ERR2221318.contigs.RAST.CDS.2417

6. phosphoribosylglycinamide synthetase (PRAGS), EC 6.3.4.13
   ATP + Glycine + 5-Phospho-beta-D-ribosylamine → ADP + N1-(5-Phospho-D-ribosyl)glycinamide + proton + hydrogenphosphate  (cytosol)
   Genes: ERR2221318.contigs.RAST.CDS.172

7. phosphoribosylglycinamide formyltransferase, irreversible (GARFTi), EC 2.1.2.2
   10-Formyltetrahydrofolate + N1-(5-Phospho-D-ribosyl)glycinamide → N2-Formyl-N1-(5-phospho-D-ribosyl)glycinamide + proton + 5,6,7,8-Tetrahydrofolate  (cytosol)
   Genes: ERR2221318.contigs.RAST.CDS.1024

8. Phosphoribosylformylglycinamidine Synthase (PRFGS), EC 6.3.5.3
   ATP + N2-Formyl-N1-(5-phospho-D-ribosyl)glycinamide + L-glutamine + Water → ADP + 2-(Formamido)-N1-(5-phospho-D-ribosyl)acetamidine + L-glutamate + proton + hydrogenphosphate  (cytosol)
   Genes: ERR2221318.contigs.RAST.CDS.423 and unknown gene and ERR2221318.contigs.RAST.CDS.423

9. phosphoribosylaminoimidazole synthase (PRAIS), EC 6.3.3.1
   ATP + 2-(Formamido)-N1-(5-phospho-D-ribosyl)acetamidine → ADP + 5-amino-1-(5-phospho-D-ribosyl)imidazole + 2 proton + hydrogenphosphate  (cytosol)
   Genes: ERR2221318.contigs.RAST.CDS.1023

10. Phosphoribosylaminoimidazole carboxylase (AIRC4), EC 4.1.1.21
   5-amino-1-(5-phospho-D-ribosyl)imidazole + ATP + Bicarbonate → 5-amino-1-(5-phospho-D-ribosyl)imidazole-4-carboxylate + ADP + proton + hydrogenphosphate  (cytosol)
   Genes: ERR2221318.contigs.RAST.CDS.4093 and ERR2221318.contigs.RAST.CDS.4092

11. phosphoribosylaminoimidazolesuccinocarboxamide synthase (PRASCSi), EC 6.3.2.6
   5-amino-1-(5-phospho-D-ribosyl)imidazole-4-carboxylate + L-aspartate + ATP → (S)-2-[5-Amino-1-(5-phospho-D-ribosyl)imidazole-4-carboxamido]succinate + ADP + proton + hydrogenphosphate  (cytosol)
   Genes: ERR2221318.contigs.RAST.CDS.1011

12. GAR transformylase-T (GART), EC 2.1.2.-
   ATP + Formate + N1-(5-Phospho-D-ribosyl)glycinamide → ADP + N2-Formyl-N1-(5-phospho-D-ribosyl)glycinamide + proton + hydrogenphosphate  (cytosol)
   Genes: ERR2221318.contigs.RAST.CDS.4672

13. Insosine Kinase (INSK), EC 2.7.1.73
   ATP + Inosine → ADP + proton + IMP  (cytosol)
   Genes: ERR2221318.contigs.RAST.CDS.4136

Genes: ERR2221318.contigs.RAST.CDS.3544, ERR2221318.contigs.RAST.CDS.173, ERR2221318.contigs.RAST.CDS.4093, ERR2221318.contigs.RAST.CDS.4092, ERR2221318.contigs.RAST.CDS.1024, ERR2221318.contigs.RAST.CDS.4672, ERR2221318.contigs.RAST.CDS.2417, ERR2221318.contigs.RAST.CDS.4136, ERR2221318.contigs.RAST.CDS.172, ERR2221318.contigs.RAST.CDS.1023, ERR2221318.contigs.RAST.CDS.1011, ERR2221318.contigs.RAST.CDS.423